Prephenate biosynthesis in Malassezia restricta CBS 7877

Class: Metabolic intermediate biosynthesis. Proteins placed by automatic annotation (unreviewed entries).

Sub-pathway: prephenate from chorismate
Step 1 of 1: chorismate mutase (EC 5.4.99.5). Genes: CM1 (DNF11_1630, A0A3G2S3Q9)
  chorismate = prephenate [RHEA:13897]
